EMBL GEMs Altererythrobacter namhicola JCM 16345: genome-scale metabolic model of Altererythrobacter namhicola JCM 16345
Built automatically with CarveMe from the RefSeq genome (Machado et al. 2018, PMID 30192979).

The model has 1372 reactions, 1011 metabolites and 542 genes. Metabolites by compartment: cytosol 746, periplasm 148, extracellular space 117.
The model file names no subsystems; reactions are grouped by the subsystem or pathway that their identifiers have in BiGG, VMH, KEGG or MetaCyc, so a group may be only a fragment of its pathway.

Subsystems (reactions, genes):
- Cell Envelope Biosynthesis: 123, 39
- Glycerophospholipid metabolism: 121, 19
- Exchange and demand reactions: 119, 0
- Cofactor and Prosthetic Group Biosynthesis: 114, 82
- Transport, Inner Membrane: 81, 15
- Nucleotide Salvage Pathway: 62, 37
- Transport, Outer Membrane Porin: 53, 4
- Membrane Lipid Metabolism: 52, 21
- Alternate Carbon Metabolism: 50, 34
- Transport: 39, 18
- Transport, extracellular: 32, 14
- Inorganic Ion Transport and Metabolism: 31, 18
- Arginine and proline metabolism: 30, 25
- Murein Recycling: 25, 16
- PHAs Metabolism: 24, 2
- Purine and Pyrimidine Biosynthesis: 21, 19
- Tyrosine, Tryptophan, and Phenylalanine Metabolism: 19, 21
- Valine, leucine, and isoleucine metabolism: 17, 15
- Glycolysis / Gluconeogenesis: 17, 19
- Lysine metabolism: 16, 8
- Reactions with no subsystem: 16, 9
- Transport, Outer Membrane: 15, 3
- Methionine Metabolism: 14, 14
- Histidine metabolism: 14, 14
- Cysteine Metabolism: 13, 21
- Threonine and Lysine Metabolism: 13, 14
- Folate Metabolism: 13, 12
- Pentose phosphate pathway: 12, 11
- Murein Biosynthesis: 12, 6
- Citric Acid Cycle: 11, 10
- Oxidative Phosphorylation: 11, 18
- Alanine and Aspartate Metabolism: 8, 7
- Amino acids and related molecules: 8, 5
- Glycine and Serine Metabolism: 8, 9
- Nitrogen metabolism: 7, 4
- Anaplerotic Reactions: 7, 8
- Vitamins and Cofactor Biosynthesis: 6, 4
- Lipids: 5, 3
- Pyruvate metabolism: 5, 3
- TCA cycle: 5, 3
- Aromatic Compound degradation: 5, 1
- Fatty acid activation: 5, 3
- Tyrosine metabolism: 4, 2
- Carbohydrates and related molecules: 4, 5
- Methylglyoxal Metabolism: 4, 5
- Central Metabolism: 4, 4
- Glutamate metabolism: 4, 5
- NAD Metabolism: 4, 2
- Fatty Acid Degradation: 3, 4
- Butanoate metabolism: 3, 2
- Lysine biosynthesis: 3, 2
- Nucleotide Metabolism: 3, 3
- Polyprenyl Metabolism: 3, 2
- Valine, leucine and isoleucine degradation: 3, 3
- Galactose metabolism: 3, 0
- Glyoxylate and dicarboxylate metabolism: 3, 3
- Glycine, serine, alanine, and threonine metabolism: 3, 3
- Nucleotides and nucleic acids: 3, 4
- Nucleotides: 2, 3
- Amino Acid Metabolism: 2, 2
- Redox Metabolism: 2, 3
- Sulfur metabolism: 2, 1
- Glycine, serine and threonine metabolism: 2, 2
- Alternate Carbon and Nitrogen source, Amines and Polyamines Metabolism: 2, 2
- Aromatic Compounds Degradation, Toluene Pathway: 2, 2
- Purine metabolism: 2, 0
- Folate biosynthesis: 2, 1
- Riboflavin metabolism: 2, 3
- Fructose and mannose metabolism: 2, 1
- Respiratory chain: 2, 2
- Energy Metabolism: 2, 2
- Biomass and maintenance functions: 2, 2
- Fatty Acid Metabolism: 2, 0
- Respiration: 2, 2
- Glycogen and sucrose metabolism: 2, 1
- Aminosugars metabolism: 1, 0
- Carbohydrate Metabolism: 1, 0
- Coenzymes and prosthetic groups: 1, 1
- Purine metabolism (De novo): 1, 2
- IMP Biosynthesis: 1, 2
- beta-Alanine metabolism: 1, 0
- Other Amino Acid Metabolism: 1, 0
- Pyrimidine metabolism: 1, 1
- Secondary transporters: 1, 0
- Glycerolipid metabolism: 1, 2
- Glyoxylate Metabolism: 1, 0
- Glutathione metabolism: 1, 0
- Anaplerotic Pathway: 1, 0
- Laminarine Metabolism: 1, 1
- Starch and sucrose metabolism: 1, 1
- Inositol phosphate metabolism: 1, 1
- 1 2 Propanediol Catabolism: 1, 1
- Inositol Metabolism: 1, 1
- Other: 1, 0
- Vitamin B6 metabolism: 1, 1
- Pyridoxine Metabolism: 1, 1
- Oxidoreduction of electron transfer metabolites: 1, 1
- SUCC transport: 1, 1
- Lipopolysaccharide biosynthesis: 1, 1
- Cofactor and Prosthetic Group Metabolism: 1, 3

Biomass reaction Biomass reaction: 0.000215957 10-Formyltetrahydrofolate + 0.497466 L-Alanine + 0.000215957 S-Adenosyl-L-methionine + 0.286451 L-Arginine + 0.233442 L-Asparagine + 0.233442 L-Aspartate + 52.4155 ATP + 0.00504062 Calcium + 0.00504062 Chloride + 0.000557809 Coenzyme A + 9.68419e-05 Co2+ + 0.129292 CTP + 0.000686609 Cu2+ + 0.0886878 L-Cysteine + 0.0253397 DATP + 0.0261638 DCTP + 0.0261638 DGTP + 0.0253397 DTTP + 0.000215957 Flavin adenine dinucleotide oxidized + 0.00650293 Fe2+ + 0.00756142 Fe3+ + 0.254849 L-Glutamine + 0.254849 L-Glutamate + 0.59329 Glycine + 0.208303 GTP + 47.0666 H2O + 0.0917461 L-Histidine + 0.281354 L-Isoleucine + 0.189029 Potassium + 0.436303 L-Leucine + 0.332324 L-Lysine + 0.148832 L-Methionine + 0.00840103 Magnesium + 0.000215957 5,10-Methylenetetrahydrofolate + 0.000669178 Mn2+ + 9.68419e-05 Menaquinol 8 + 0.00177318 Nicotinamide adenine dinucleotide + 0.000432883 Nicotinamide adenine dinucleotide phosphate + 0.179414 L-Phenylalanine + 0.214074 L-Proline + 0.000215957 Pyridoxal 5'-phosphate + 0.000215957 Riboflavin + 0.208977 L-Serine + 0.004201 Sulfate + 0.000215957 5,6,7,8-Tetrahydrofolate + 0.000215957 Thiamine diphosphate + 0.245675 L-Threonine + 0.0550478 L-Tryptophan + 0.133541 L-Tyrosine + 0.0968419 Undecaprenyl-diphospho-N-acetylmuramoyl-(N-acetylglucosamine)-L-ala-D-glu-meso-2,6-diaminopimeloyl-D-ala-D-ala + 0.139553 UTP + 0.409798 L-Valine + 0.000330231 Zinc => 52.2462 ADP + 52.2462 H+ + 52.242 Phosphate + 0.749462 Diphosphate